Glycerophospholipid metabolism in Eggerthella lenta DSM 2243

Class: Membrane lipid metabolism. Proteins placed by automatic annotation (unreviewed entries).

Member: glycerol-3-phosphate dehydrogenase [NAD(P)(+)] (EC 1.1.1.94); glycerol-3-phosphate dehydrogenase (NAD(+)) (EC 1.1.1.8). Genes: gpsA (Elen_1339, C8WGR7)
  sn-glycerol 3-phosphate + NAD(+) = dihydroxyacetone phosphate + NADH + H(+) [RHEA:11092]
  sn-glycerol 3-phosphate + NADP(+) = dihydroxyacetone phosphate + NADPH + H(+) [RHEA:11096]
